Chorismate biosynthesis in Colletotrichum salicis

Class: Metabolic intermediate biosynthesis. Proteins placed by automatic annotation (unreviewed entries).

Sub-pathway: chorismate from D-erythrose 4-phosphate and phosphoenolpyruvate
Step 1 of 7: 3-deoxy-7-phosphoheptulonate synthase (EC 2.5.1.54). Genes: CSAL01_02707 (A0A135UQZ4)
  D-erythrose 4-phosphate + phosphoenolpyruvate + H2O = 7-phospho-2-dehydro-3-deoxy-D-arabino-heptonate + phosphate [RHEA:14717]
Step 6 of 7: 3-phosphoshikimate 1-carboxyvinyltransferase (EC 2.5.1.19); shikimate kinase (EC 2.7.1.71). Genes: CSAL01_03351 (A0A135UYB8)
  3-phosphoshikimate + phosphoenolpyruvate = 5-O-(1-carboxyvinyl)-3-phosphoshikimate + phosphate [RHEA:21256]
  shikimate + ATP = 3-phosphoshikimate + ADP + H(+) [RHEA:13121]
Step 7 of 7: chorismate synthase (EC 4.2.3.5). Genes: CSAL01_12482 (A0A135RXB8)
  5-O-(1-carboxyvinyl)-3-phosphoshikimate = chorismate + phosphate [RHEA:21020]
